EMBL GEMs Mycobacterium arosiense ATCC BAA 1401 DSM 45069: Riboflavin metabolism
Organism: Mycobacterium arosiense ATCC BAA 1401 DSM 45069
3 reactions and 4 genes.
The model file names no subsystems; reactions are grouped by the subsystem or pathway that their identifiers have in BiGG, VMH, KEGG or MetaCyc, so a group may be only a fragment of its pathway.

1. ACP1 FMN (ACP1_FMN), EC 3.1.3.2
   FMN + H2O → Phosphate + Riboflavin  (cytosol)
   Genes: WP_083067049.1

2. GTP cyclohydrolase II (GTPCII)
   GTP + 3 H2O → Formate + 2 H+ + Diphosphate + 2 5 Diamino 6 hydroxy 4 5 phosphoribosylamino pyrimidine  (cytosol)
   Genes: WP_083066196.1 or WP_083066777.1

3. Diaminohydroxyphosphoribosylaminopyrimidine deaminase (DHPPDA)
   H+ + H2O + 2 5 Diamino 6 hydroxy 4 5 phosphoribosylamino pyrimidine → 5-Amino-6-(5'-phosphoribosylamino)uracil + Ammonium  (cytosol)
   Genes: WP_083066768.1

Genes: WP_083067049.1, WP_083066768.1, WP_083066196.1, WP_083066777.1